# Secondary metabolism > phenolics > flavonoid biosynthesis > isoflavonoids > isoflavone synthase

Organism: Spirodela polyrhiza
Source: MapMan bin assignment (MapMan store resource 545)

Genes assigned to this bin (7):
spipo10g0022300, spipo10g0021600, spipo10g0036000, spipo10g0021700, spipo10g0021500, spipo2g0016100, spipo10g0035700

Identifier: 9.2.2.9.1
Parent bin: Secondary metabolism > phenolics > flavonoid biosynthesis > isoflavonoids
